DNA replication - Caproicibacterium lactatifermentans
KEGG pathway clf03030
Organism: Caproicibacterium lactatifermentans (Prokaryotes > Bacteria > Clostridia > Caproicibacterium)
Genes are placed on KEGG's reference pathway by orthology. The organism may not use every step.
Only part of this genome's gene assignments is listed here.
Class: Genetic Information Processing > Replication and repair

A complex network of interacting proteins and enzymes is required for DNA replication. Generally, DNA replication follows a multistep enzymatic pathway. At the DNA replication fork, a DNA helicase (DnaB or MCM complex) precedes the DNA synthetic machinery and unwinds the duplex parental DNA in cooperation with the SSB or RPA. On the leading strand, replication occurs continuously in a 5 to 3 direction, whereas on the lagging strand, DNA replication occurs discontinuously by synthesis and joining of short Okazaki fragments. In prokaryotes, the leading strand replication apparatus consists of a DNA polymerase (pol III core), a sliding clamp (beta), and a clamp loader (gamma delta complex). The DNA primase (DnaG) is needed to form RNA primers. Normally, during replication of the lagging-strand DNA template, an RNA primer is removed either by an RNase H or by the 5 to 3 exonuclease activity of DNA pol I, and the DNA ligase joins the Okazaki fragments. In eukaryotes, three DNA polymerases (alpha, delta, and epsilon) have been identified. DNA primase forms a permanent complex with DNA polymerase alpha. PCNA and RFC function as a clamp and a clamp loader. FEN 1 and RNase H1 remove the RNA from the Okazaki fragments and DNA ligase I joins the DNA.

## Genes
- ligA (GJQ69_04895): DNA ligase (NAD+) [K01972; EC 6.5.1.2]
- dnaB (GJQ69_02740): replicative DNA helicase [K02314; EC 5.6.2.3]
- polA (GJQ69_01270): DNA polymerase I [K02335; EC 2.7.7.7]
- dnaN (GJQ69_00015): DNA polymerase III subunit beta [K02338; EC 2.7.7.7]
- holA (GJQ69_07525): DNA polymerase III subunit delta [K02340; EC 2.7.7.7]
- dnaX (GJQ69_02380): DNA polymerase III subunit gamma/tau [K02343; EC 2.7.7.7]
- ssb (GJQ69_04085): single-strand DNA-binding protein [K03111]
- rnhA (GJQ69_02720): ribonuclease HI [K03469; EC 3.1.26.4]
